L-lysine biosynthesis via DAP pathway in Deinococcus radiodurans R1 = ATCC 13939 = DSM 20539

Class: Amino-acid biosynthesis. Proteins placed by automatic annotation (unreviewed entries).

Sub-pathway: (S)-tetrahydrodipicolinate from L-aspartate
Step 1 of 4: aspartate kinase (EC 2.7.2.4). Genes: DR_1365 (Q9RUL9)
  L-aspartate + ATP = 4-phospho-L-aspartate + ADP [RHEA:23776]
Step 2 of 4: aspartate-semialdehyde dehydrogenase (EC 1.2.1.11). Genes: asd (DR_2008, Q9RSW3)
  L-aspartate 4-semialdehyde + phosphate + NADP(+) = 4-phospho-L-aspartate + NADPH + H(+) [RHEA:24284]
